# Amino acid metabolism > glutamate group amino acid biosynthesis > histidine > imidazoleglycerol-phosphate dehydratase

Organism: Spirodela polyrhiza
Source: MapMan bin assignment (MapMan store resource 545)

Genes assigned to this bin (1):
- spipo2g0012700

Identifier: 4.1.2.6
Parent bin: Amino acid metabolism > glutamate group amino acid biosynthesis > histidine
